Urate degradation in Gloeophyllum trabeum ATCC 11539

Class: Purine metabolism. Proteins placed by automatic annotation (unreviewed entries).

Sub-pathway: (S)-allantoin from urate
Step 1 of 3: factor independent urate hydroxylase (EC 1.7.3.3). Genes: GLOTRDRAFT_62332 (S7Q317)
  urate + O2 + H2O = 5-hydroxyisourate + H2O2 [RHEA:21368]
